Riboflavin biosynthesis in Shewanella livingstonensis

Class: Cofactor biosynthesis. Proteins placed by automatic annotation (unreviewed entries).

Sub-pathway: 2-hydroxy-3-oxobutyl phosphate from D-ribulose 5-phosphate
Step 1 of 1: 3,4-dihydroxy-2-butanone-4-phosphate synthase (EC 4.1.99.12). Genes: ribB (EGC82_02315, A0A3G8LQ65), ribB (EGC82_06860, A0A3G8LUD6)
  D-ribulose 5-phosphate = (2S)-2-hydroxy-3-oxobutyl phosphate + formate + H(+) [RHEA:18457]

Sub-pathway: 5-amino-6-(D-ribitylamino)uracil from GTP
Step 1 of 4: GTP cyclohydrolase II (EC 3.5.4.25). Genes: ribA (EGC82_08910, A0A3G8LUH3)
  GTP + 4 H2O = 2,5-diamino-6-hydroxy-4-(5-phosphoribosylamino)-pyrimidine + formate + 2 phosphate + 3 H(+) [RHEA:23704]
Step 2 of 4: diaminohydroxyphosphoribosylaminopyrimidine deaminase (EC 3.5.4.26); 5-amino-6-(5-phosphoribosylamino)uracil reductase (EC 1.1.1.193). Genes: ribD (EGC82_06850, A0A3G8LUU0)
  2,5-diamino-6-hydroxy-4-(5-phosphoribosylamino)-pyrimidine + H2O + H(+) = 5-amino-6-(5-phospho-D-ribosylamino)uracil + NH4(+) [RHEA:21868]
  5-amino-6-(5-phospho-D-ribitylamino)uracil + NADP(+) = 5-amino-6-(5-phospho-D-ribosylamino)uracil + NADPH + H(+) [RHEA:17845]

Sub-pathway: riboflavin from 2-hydroxy-3-oxobutyl phosphate and 5-amino-6-(D-ribitylamino)uracil
Step 1 of 2: 6,7-dimethyl-8-ribityllumazine synthase (EC 2.5.1.78). Genes: ribH (EGC82_06865, A0A3G8LRW4)
  (2S)-2-hydroxy-3-oxobutyl phosphate + 5-amino-6-(D-ribitylamino)uracil = 6,7-dimethyl-8-(1-D-ribityl)lumazine + phosphate + 2 H2O + H(+) [RHEA:26152]
